A KEGG organism pathway
Organism: Pyrodictium delaneyi (Prokaryotes > Archaea > Thermoproteota > Pyrodictium)
The steps and any description are KEGG's general ones. This genome's genes are matched to them by orthology.

Reaction sequence 1 (genes listed for only part of it):
(1) Glycine + NAD+ => ADP-5-ethyl-4-methylthiazole-2-carboxylate. NAD+ + Glycine + Hydrogen sulfide <=> Nicotinamide + ADP-5-ethyl-4-methylthiazole-2-carboxylate + 3 H2O (R12026, EC 2.4.2.59). Catalysed by sulfide-dependent adenosine diphosphate thiazole synthase: Pyrde_0220, Pyrde_0347.
(2) ADP-5-ethyl-4-methylthiazole-2-carboxylate => 2-(2-Carboxy-4-methylthiazol-5-yl)ethyl phosphate. Reaction R10711. No gene is listed for this step.
(3) New starting compound: Aminoimidazole ribotide => 4-Amino-2-methyl-5-(phosphooxymethyl)pyrimidine. Aminoimidazole ribotide + S-Adenosyl-L-methionine <=> 4-Amino-2-methyl-5-(phosphooxymethyl)pyrimidine + 5'-Deoxyadenosine + L-Methionine + Formate + CO (R03472, EC 4.1.99.17). Catalysed by phosphomethylpyrimidine synthase: Pyrde_0348.
(4) 4-Amino-2-methyl-5-(phosphooxymethyl)pyrimidine => 4-Amino-5-hydroxymethyl-2-methylpyrimidine diphosphate. ATP + 4-Amino-2-methyl-5-(phosphooxymethyl)pyrimidine <=> ADP + 4-Amino-5-hydroxymethyl-2-methylpyrimidine diphosphate (R04509, EC 2.7.4.7). Catalysed by hydroxymethylpyrimidine kinase / phosphomethylpyrimidine kinase / thiamine-phosphate diphosphorylase: Pyrde_0221.
(5) 4-Amino-5-hydroxymethyl-2-methylpyrimidine diphosphate + 2-(2-Carboxy-4-methylthiazol-5-yl)ethyl phosphate => Thiamin monophosphate. 4-Amino-5-hydroxymethyl-2-methylpyrimidine diphosphate + 2-(2-Carboxy-4-methylthiazol-5-yl)ethyl phosphate <=> Thiamin monophosphate + Diphosphate + CO2 (R10712, EC 2.5.1.3). Catalysed by hydroxymethylpyrimidine kinase / phosphomethylpyrimidine kinase / thiamine-phosphate diphosphorylase: Pyrde_0221.
(6) Thiamin monophosphate => Thiamin diphosphate. ATP + Thiamin monophosphate <=> ADP + Thiamin diphosphate (R00617, EC 2.7.4.16). Catalysed by thiamine-monophosphate kinase: Pyrde_1308.

Reaction sequence 2 (genes listed for only part of it):
(1) 5-(2-Hydroxyethyl)-4-methylthiazole => 4-Methyl-5-(2-phosphooxyethyl)thiazole. Reaction R04448. No gene is listed for this step.
(2) New starting compound: 4-Amino-5-hydroxymethyl-2-methylpyrimidine => 4-Amino-2-methyl-5-(phosphooxymethyl)pyrimidine. ATP + 4-Amino-5-hydroxymethyl-2-methylpyrimidine <=> ADP + 4-Amino-2-methyl-5-(phosphooxymethyl)pyrimidine (R03471, EC 2.7.1.49). Catalysed by hydroxymethylpyrimidine kinase / phosphomethylpyrimidine kinase / thiamine-phosphate diphosphorylase: Pyrde_0221.
(3) 4-Amino-2-methyl-5-(phosphooxymethyl)pyrimidine => 4-Amino-5-hydroxymethyl-2-methylpyrimidine diphosphate. Reaction R04509 (Pyrde_0221), as in step 4 of reaction sequence 1.
(4) 4-Amino-5-hydroxymethyl-2-methylpyrimidine diphosphate + 4-Methyl-5-(2-phosphooxyethyl)thiazole => Thiamin monophosphate. 4-Amino-5-hydroxymethyl-2-methylpyrimidine diphosphate + 4-Methyl-5-(2-phosphooxyethyl)thiazole <=> Diphosphate + Thiamin monophosphate (R03223, EC 2.5.1.3). Catalysed by hydroxymethylpyrimidine kinase / phosphomethylpyrimidine kinase / thiamine-phosphate diphosphorylase: Pyrde_0221.

Further reactions:
Adenylyl-[sulfur-carrier protein] => Thiocarboxy-[sulfur-carrier protein]. [Enzyme]-S-sulfanylcysteine + Adenylyl-[sulfur-carrier protein] + Reduced acceptor <=> AMP + Thiocarboxy-[sulfur-carrier protein] + [Enzyme]-cysteine + Acceptor (R07461, EC 2.8.1.4). Catalysed by tRNA uracil 4-sulfurtransferase: Pyrde_1998.
Thiamin diphosphate => Thiamin monophosphate. Thiamin diphosphate + H2O <=> Thiamin monophosphate + Orthophosphate (R00615, EC 3.6.1.15). Catalysed by nucleoside-triphosphatase: Pyrde_1635.
Thiamin diphosphate => Thiamin triphosphate. Thiamin diphosphate + ADP <=> Thiamin triphosphate + AMP (R11319, EC 2.7.4.3). Catalysed by adenylate kinase: Pyrde_0999.

This pathway is Thiamine metabolism - Pyrodictium delaneyi.
KEGG pathway pdl00730
Class: Metabolism > Metabolism of cofactors and vitamins

Modules complete in this genome:
Thiamine biosynthesis, archaea, AIR (+ NAD+) => TMP/TPP (M00896)
